Tricarboxylic acid cycle in Wigglesworthia glossinidia endosymbiont of Glossina morsitans morsitans (Yale colony)

Class: Carbohydrate metabolism. Proteins placed by automatic annotation (unreviewed entries).

Sub-pathway: succinate from succinyl-CoA (ligase route)
Step 1 of 1: succinate--CoA ligase (ADP-forming) (EC 6.2.1.5); succinate--CoA ligase (GDP-forming) (EC 6.2.1.4). Genes: sucC (WIGMOR_0345, H6Q5Y4), sucD (WIGMOR_0346, H6Q5Y5)
  succinate + ATP + CoA = succinyl-CoA + ADP + phosphate [RHEA:17661]
  GTP + succinate + CoA = succinyl-CoA + GDP + phosphate [RHEA:22120]

Sub-pathway: fumarate from succinate (eukaryal route)
Step 1 of 1: succinate dehydrogenase (EC 1.3.5.1). Genes: sdhA (WIGMOR_0341, H6Q5Y0)
  a quinone + succinate = fumarate + a quinol [RHEA:40523]

Sub-pathway: (S)-malate from fumarate
Step 1 of 1: fumarate hydratase (EC 4.2.1.2). Genes: fumC (WIGMOR_0426, H6Q4X4)
  (S)-malate = fumarate + H2O [RHEA:12460]

Sub-pathway: oxaloacetate from (S)-malate (quinone route)
Step 1 of 1: malate dehydrogenase (quinone) (EC 1.1.5.4). Genes: mqo (WIGMOR_0671, H6Q5J0)
  (S)-malate + a quinone = a quinol + oxaloacetate [RHEA:46012]

Not placed at a step:
Other members. Genes: sdhD (WIGMOR_0340, H6Q5X9)
